Triacylglycerol biosynthesis in Aspergillus alliaceus

Class: Glycerolipid metabolism. Proteins placed by automatic annotation (unreviewed entries).

Member: diacylglycerol O-acyltransferase (EC 2.3.1.20). Genes: DGA1 (ETB97_006192, A0A5N6FRI8)
  an acyl-CoA + a 1,2-diacyl-sn-glycerol = a triacyl-sn-glycerol + CoA [RHEA:10868]
